One subsystem of AGORA2 Salmonella enterica subsp enterica serovar Typhimurium str TN061786, a genome-scale metabolic model of Salmonella enterica subsp enterica serovar Typhimurium str TN061786, version 2.01: 13 reactions and 24 genes.

1. Alanyl Aminopeptidase (Cys-Gly), EC 3.4.11.1, 3.4.11.2, 3.4.11.23, 3.4.13.-, 3.4.13.18
   L-cysteinylglycine + H2O => L-cysteine + Glycine  (cytosol)
   Genes: (WP_001018214.1 or AX02_RS04905) or AX02_RS03110 or AX02_RS09235 or AX02_RS05470 or AX02_RS08270 or (AX02_RS17540 or WP_000133541.1) or (AX02_RS08270 or AX02_RS03315)

2. Gamma-Glutamylcysteine Synthetase, EC 6.3.2.2
   ATP + L-cysteine + L-glutamate => ADP + gamma-L-Glutamyl-L-cysteine + H+ + phosphate  (cytosol)
   Genes: WP_000611821.1 or AX02_RS19055

3. Glutathione Synthetase, EC 6.3.2.3
   ATP + gamma-L-Glutamyl-L-cysteine + Glycine => ADP + Reduced glutathione + H+ + phosphate  (cytosol)
   Genes: AX02_RS20575 or WP_000593248.1

4. Glutathione: 15-HPETE oxidoreductase
   15(S)-HPETE(1-) + 2 Reduced glutathione <=> Oxidized glutathione + H2O + (15S)-15-Hydroxy-5,8,11-cis-13-trans-eicosatetraenoate  (cytosol)
   Genes: AX02_RS10795 or WP_001181565.1

5. glutathione disulfide reductase, EC 1.8.1.7
   2 Reduced glutathione + NADP+ <=> Oxidized glutathione + H+ + NADPH  (cytosol)
   Genes: AX02_RS23235

6. Glutathione Peroxidase, EC 1.11.1.9
   2 Reduced glutathione + Hydrogen peroxide => Oxidized glutathione + 2 H2O  (cytosol)
   Genes: (WP_001181565.1 or AX02_RS10795) or (AX02_RS10795 or WP_001181565.1)

7. Glutathione:poly(4-glutamyl-cysteinyl)glycine 4-glutamylcysteinyltransferase
   (gamma-Glutamylcysteine)n-glycine + Reduced glutathione <=> [Glu(-Cys)]n+1-Gly + Glycine  (cytosol)
   Genes: WP_044815790.1

8. (5-L-Glutamyl)-L-Amino-Acid 5-Glutamyltransferase (Cyclizing), EC 2.3.2.4
   gamma-L-Glutamyl-L-cysteine => 5-oxoprolinate + L-cysteine  (cytosol)
   Genes: WP_001219167.1

9. 5-Oxoproline Amidohydrolase (ATP-Hydrolysing) (Ir), EC 3.5.2.9
   5-oxoprolinate + ATP + 2 H2O => ADP + L-glutamate + H+ + phosphate  (cytosol)
   Genes: WP_000105550.1 or AX02_RS20485

10. (5-Glutamyl)-peptide:amino-acid 5-glutamyltransferase, EC 2.3.2.2
   L-3-Cyanoalanine + L-glutamate + H+ <=> gamma-Glutamyl-beta-cyanoalanine + H2O  (cytosol)
   Genes: AX02_RS23000

11. (5-Glutamyl)-peptide:amino-acid 5-glutamyltransferase, EC 2.3.2.2
   L-3-Cyanoalanine + L-glutamate + 2 H+ => gamma-Glutamyl-3-aminopropiononitrile + CO2 + H2O  (cytosol)
   Genes: AX02_RS23000

12. Gamma-glutamyltransferase, EC 2.3.2.2
   L-cysteinylglycine + L-glutamate => Reduced glutathione + H2O  (cytosol)
   Genes: AX02_RS23000

13. trypanothione:hydroperoxide oxidoreductase
   N1,N8-Bis(glutathionyl)spermidine + Hydroperoxide <=> H2O + ROH + Trypanothione disulfide  (cytosol)
   Genes: WP_001068686.1 or WP_001062625.1 or WP_000152297.1

Subsystem: Glutathione metabolism